S-adenosyl-L-methionine biosynthesis in Strix nigrolineata

Class: Amino-acid biosynthesis. Proteins placed by automatic annotation (unreviewed entries).

Sub-pathway: S-adenosyl-L-methionine from L-methionine
Step 1 of 1: methionine adenosyltransferase (EC 2.5.1.6). Genes: Mat2a (CICNIG_R01742, A0A7K8UXS2), Mat1a (CICNIG_R01016, A0A7K8VEY1)
  L-methionine + ATP + H2O = S-adenosyl-L-methionine + phosphate + diphosphate [RHEA:21080]

Not placed at a step:
Other members. Genes: Mat2b (CICNIG_R06031, A0A7K8VDX3)
